EMBL GEMs Anabaena cylindrica PCC 7122: genome-scale metabolic model of Anabaena cylindrica PCC 7122
Built automatically with CarveMe from the RefSeq genome (Machado et al. 2018, PMID 30192979).

The model has 1274 reactions, 981 metabolites and 735 genes. Metabolites by compartment: cytosol 741, periplasm 139, extracellular space 101.
The model file names no subsystems; reactions are grouped by the subsystem or pathway that their identifiers have in BiGG, VMH, KEGG or MetaCyc, so a group may be only a fragment of its pathway.

Subsystems (reactions, genes):
- Cofactor and Prosthetic Group Biosynthesis: 128, 109
- Exchange and demand reactions: 106, 0
- Cell Envelope Biosynthesis: 99, 42
- Glycerophospholipid metabolism: 88, 13
- Transport, Inner Membrane: 85, 50
- Nucleotide Salvage Pathway: 66, 45
- Alternate Carbon Metabolism: 64, 58
- Transport: 49, 55
- Inorganic Ion Transport and Metabolism: 36, 38
- Transport, Outer Membrane Porin: 33, 0
- Arginine and proline metabolism: 30, 24
- Membrane Lipid Metabolism: 30, 15
- Murein Recycling: 28, 18
- Glycolysis / Gluconeogenesis: 24, 36
- Purine and Pyrimidine Biosynthesis: 23, 25
- Valine, leucine, and isoleucine metabolism: 17, 15
- Tyrosine, Tryptophan, and Phenylalanine Metabolism: 17, 26
- Transport, extracellular: 16, 6
- Reactions with no subsystem: 16, 13
- Cysteine Metabolism: 15, 18
- Oxidative Phosphorylation: 14, 35
- Lipopolysaccharide Biosynthesis / Recycling: 14, 4
- Folate Metabolism: 12, 12
- Methionine Metabolism: 11, 10
- Pentose phosphate pathway: 11, 12
- Murein Biosynthesis: 11, 5
- Threonine and Lysine Metabolism: 10, 14
- Histidine metabolism: 10, 9
- Glycine and Serine Metabolism: 9, 7
- Nitrogen metabolism: 9, 12
- Transport, Outer Membrane: 9, 3
- Pyruvate metabolism: 8, 8
- Alanine and Aspartate Metabolism: 7, 11
- 4 hydroxyphenylacetate catabolism: 6, 1
- Aromatic Compounds Degradation, B Ketoadipate pathway: 6, 3
- Amino acids and related molecules: 6, 4
- Vitamins and Cofactor Biosynthesis: 6, 4
- Phosphate and sulfur: 6, 1
- Citric Acid Cycle: 5, 6
- Carbohydrates and related molecules: 5, 2
- Fatty Acid Metabolism: 5, 0
- Fatty acid activation: 5, 2
- Glyoxylate and dicarboxylate metabolism: 5, 7
- PHAs Metabolism: 4, 1
- Purine metabolism: 4, 2
- Methylglyoxal Metabolism: 4, 8
- Aromatic Compound degradation: 4, 2
- Glutamate metabolism: 4, 5
- Anaplerotic Reactions: 4, 4
- Riboflavin metabolism: 3, 3
- Other Amino Acid Metabolism: 3, 2
- Terpenoid backbone biosynthesis: 3, 2
- Fructose and mannose metabolism: 3, 5
- Membrane bioenergetics: 3, 3
- Tyrosine metabolism: 2, 1
- Lipids: 2, 0
- Glycerolipid metabolism: 2, 2
- Glycine, serine and threonine metabolism: 2, 2
- Nucleotide Metabolism: 2, 2
- cyanophycin metabolism: 2, 2
- Pyrimidine metabolism: 2, 2
- Polyprenyl Metabolism: 2, 1
- Sulfur metabolism: 2, 1
- Glyoxylate Metabolism: 2, 4
- Glycine, serine, alanine, and threonine metabolism: 2, 1
- Central Metabolism: 2, 4
- Starch and sucrose metabolism: 2, 2
- Photosynthesis: 2, 4
- Mannitol Metabolism: 2, 1
- Biomass and maintenance functions: 2, 4
- Amino Acid Metabolism: 2, 3
- Gluconeogenesis: 2, 2
- Phenylalanine metabolism: 2, 1
- Respiration: 2, 2
- Glycogen and sucrose metabolism: 2, 2
- Benzoate degradation: 1, 0
- Nucleotides and nucleic acids: 1, 0
- Thiamine metabolism: 1, 1
- IMP Biosynthesis: 1, 2
- Ubiquinone Biosynthesis: 1, 1
- beta-Alanine metabolism: 1, 0
- Urea cycle/amino group metabolism: 1, 1
- ARG transport: 1, 0
- Alternate Carbon and Nitrogen source, Amines and Polyamines Metabolism: 1, 1
- Putative Transporters: 1, 0
- Folate biosynthesis: 1, 1
- Fatty Acid Degradation: 1, 2
- Galactose metabolism: 1, 1
- Membrane Metabolism: 1, 0
- Hydrogen production: 1, 5
- Butanoate metabolism: 1, 2
- Inositol phosphate metabolism: 1, 1
- NAD Metabolism: 1, 1
- Nicotinate and nicotinamide metabolism: 1, 1
- Glutathione metabolism: 1, 2
- Photorespiration/Glyoxylate Degredation: 1, 1
- TCA cycle: 1, 2
- Calvin cycle/Pentose phosphate pathway: 1, 1
- Vitamin B6 metabolism: 1, 2
- Pyridoxine Metabolism: 1, 1
- Carbon fixation: 1, 2
- Nucleotides: 1, 1
- Secondary transporters: 1, 0
- Cofactor Metabolism: 1, 1
- Sulfur Cysteine and methionine metabolism: 1, 1
- Cofactor and Prosthetic Group Metabolism: 1, 3
- Aminosugar metabolism: 1, 1
- UREA CYCLE: 1, 7

Biomass reaction Biomass reaction: 0.000215957 10-Formyltetrahydrofolate + 0.497466 L-Alanine + 0.000215957 S-Adenosyl-L-methionine + 0.286451 L-Arginine + 0.233442 L-Asparagine + 0.233442 L-Aspartate + 52.4155 ATP + 0.00504062 Calcium + 0.00504062 Chloride + 0.000557809 Coenzyme A + 9.68419e-05 Co2+ + 0.129292 CTP + 0.000686609 Cu2+ + 0.0886878 L-Cysteine + 0.0253397 DATP + 0.0261638 DCTP + 0.0261638 DGTP + 0.0253397 DTTP + 0.000215957 Flavin adenine dinucleotide oxidized + 0.00650293 Fe2+ + 0.00756142 Fe3+ + 0.254849 L-Glutamine + 0.254849 L-Glutamate + 0.59329 Glycine + 0.208303 GTP + 47.0666 H2O + 0.0917461 L-Histidine + 0.281354 L-Isoleucine + 0.189029 Potassium + 0.436303 L-Leucine + 0.332324 L-Lysine + 0.148832 L-Methionine + 0.00840103 Magnesium + 0.000215957 5,10-Methylenetetrahydrofolate + 0.000669178 Mn2+ + 9.68419e-05 Menaquinol 8 + 0.00177318 Nicotinamide adenine dinucleotide + 0.000432883 Nicotinamide adenine dinucleotide phosphate + 0.179414 L-Phenylalanine + 0.214074 L-Proline + 0.000215957 Pyridoxal 5'-phosphate + 0.000215957 Riboflavin + 0.208977 L-Serine + 0.004201 Sulfate + 0.000215957 5,6,7,8-Tetrahydrofolate + 0.000215957 Thiamine diphosphate + 0.245675 L-Threonine + 0.0550478 L-Tryptophan + 0.133541 L-Tyrosine + 0.0968419 Undecaprenyl-diphospho-N-acetylmuramoyl-(N-acetylglucosamine)-L-ala-D-glu-meso-2,6-diaminopimeloyl-D-ala-D-ala + 0.139553 UTP + 0.409798 L-Valine + 0.000330231 Zinc => 52.2462 ADP + 52.2462 H+ + 52.242 Phosphate + 0.749462 Diphosphate